One carbon pool by folate - Candidatus Methylopumilus rimovensis
KEGG pathway mrk00670
Organism: Candidatus Methylopumilus rimovensis (Prokaryotes > Bacteria > Betaproteobacteria > Methylopumilus)
Derived from the reference map by orthology, which does not show that the pathway is active here.
Only part of this genome's gene assignments is listed here.
Class: Metabolism > Metabolism of cofactors and vitamins

Reactions
  5,10-Methylenetetrahydrofolate <=> 5,10-Methenyltetrahydrofolate. 5,10-Methylenetetrahydrofolate + NADP+ <=> 5,10-Methenyltetrahydrofolate + NADPH (R01220, EC 1.5.1.5). Catalysed by methylenetetrahydrofolate dehydrogenase (NADP+) / methenyltetrahydrofolate cyclohydrolase: folD (FIT61_00290).
  5,10-Methenyltetrahydrofolate <=> 10-Formyltetrahydrofolate. 5,10-Methenyltetrahydrofolate + H2O <=> 10-Formyltetrahydrofolate + H+ (R01655, EC 3.5.4.9). Catalysed by methylenetetrahydrofolate dehydrogenase (NADP+) / methenyltetrahydrofolate cyclohydrolase: folD.
  5-Methyltetrahydrofolate <=> Tetrahydrofolate. 5-Methyltetrahydrofolate + L-Homocysteine <=> Tetrahydrofolate + L-Methionine (R00946, EC 2.1.1.13). Catalysed by 5-methyltetrahydrofolate--homocysteine methyltransferase: metH (FIT61_00570).
  5,10-Methylenetetrahydrofolate => 5-Methyltetrahydrofolate. 5-Methyltetrahydrofolate + NAD+ <=> 5,10-Methylenetetrahydrofolate + NADH + H+ (R07168, EC 1.5.1.54). Catalysed by methylenetetrahydrofolate reductase (NADH): metF (FIT61_06310).
  10-Formyltetrahydrofolate => Tetrahydrofolate. 10-Formyltetrahydrofolate + H2O <=> Formate + Tetrahydrofolate (R00944, EC 3.5.1.10). Catalysed by formyltetrahydrofolate deformylase: purU (FIT61_00610).
  10-Formyltetrahydrofolate <=> Tetrahydrofolate. 10-Formyltetrahydrofolate + 1-(5'-Phosphoribosyl)-5-amino-4-imidazolecarboxamide <=> Tetrahydrofolate + 1-(5'-Phosphoribosyl)-5-formamido-4-imidazolecarboxamide (R04560, EC 2.1.2.3). Catalysed by phosphoribosylaminoimidazolecarboxamide formyltransferase / IMP cyclohydrolase: purH (FIT61_05600).

Other genes on the map
  lpdA (FIT61_02395): dihydrolipoyl dehydrogenase [K00382; EC 1.8.1.4]
  gcvH (FIT61_06095): glycine cleavage system H protein [K02437]
